L-lysine biosynthesis via DAP pathway in Komagataeibacter diospyri

Class: Amino-acid biosynthesis. Proteins placed by automatic annotation (unreviewed entries).

Sub-pathway: (S)-tetrahydrodipicolinate from L-aspartate
Step 1 of 4: aspartate kinase (EC 2.7.2.4). Genes: lysC (MSKU9_0894, A0A4P5NN02)
  L-aspartate + ATP = 4-phospho-L-aspartate + ADP [RHEA:23776]
Step 2 of 4: aspartate-semialdehyde dehydrogenase (EC 1.2.1.11). Genes: asd (MSKU9_2439, A0A4P5NRH2)
  L-aspartate 4-semialdehyde + phosphate + NADP(+) = 4-phospho-L-aspartate + NADPH + H(+) [RHEA:24284]
Step 3 of 4: 4-hydroxy-tetrahydrodipicolinate synthase (EC 4.3.3.7). Genes: dapA (MSKU9_0867, A0A4P5NXS5)
  L-aspartate 4-semialdehyde + pyruvate = (2S,4S)-4-hydroxy-2,3,4,5-tetrahydrodipicolinate + H2O + H(+) [RHEA:34171]
Step 4 of 4: 4-hydroxy-tetrahydrodipicolinate reductase (EC 1.17.1.8). Genes: dapB (MSKU9_2214, A0A4P5NRG7)
  (S)-2,3,4,5-tetrahydrodipicolinate + NAD(+) + H2O = (2S,4S)-4-hydroxy-2,3,4,5-tetrahydrodipicolinate + NADH + H(+) [RHEA:35323]
  (S)-2,3,4,5-tetrahydrodipicolinate + NADP(+) + H2O = (2S,4S)-4-hydroxy-2,3,4,5-tetrahydrodipicolinate + NADPH + H(+) [RHEA:35331]

Sub-pathway: LL-2,6-diaminopimelate from (S)-tetrahydrodipicolinate (succinylase route)
Step 1 of 3: 2,3,4,5-tetrahydropyridine-2,6-dicarboxylate N-succinyltransferase (EC 2.3.1.117). Genes: dapD (MSKU9_2962, A0A4P5NY12)
  (S)-2,3,4,5-tetrahydrodipicolinate + succinyl-CoA + H2O = (S)-2-succinylamino-6-oxoheptanedioate + CoA [RHEA:17325]
Step 3 of 3: succinyl-diaminopimelate desuccinylase (EC 3.5.1.18). Genes: dapE (MSKU9_2963, A0A4V0WMT8)
  N-succinyl-(2S,6S)-2,6-diaminopimelate + H2O = (2S,6S)-2,6-diaminopimelate + succinate [RHEA:22608]

Sub-pathway: DL-2,6-diaminopimelate from LL-2,6-diaminopimelate
Step 1 of 1: diaminopimelate epimerase (EC 5.1.1.7). Genes: dapF (MSKU9_2825, A0A4P5NWK5)
  (2S,6S)-2,6-diaminopimelate = meso-2,6-diaminopimelate [RHEA:15393]

Sub-pathway: L-lysine from DL-2,6-diaminopimelate
Step 1 of 1: diaminopimelate decarboxylase (EC 4.1.1.20). Genes: lysA (MSKU9_0044, A0A4P5NKM0)
  meso-2,6-diaminopimelate + H(+) = L-lysine + CO2 [RHEA:15101]
